One subsystem of SRR22360817_bin.21 (ParkinsonLab/Chicken_microbiome), a genome-scale metabolic model of Candidatus Gallimonas intestinavium: 4 reactions and 1 gene.

- NAD + Lithocholate ⇌ H+ + NADH + 3-Oxo-5beta-cholanate in the cytosol. 3alpha-Hydroxy-5beta-cholanate:NAD+ oxidoreductase (EC 1.1.1.52), encoded by k141_145609_2480_3892.
- NAD + Cholate ⇌ H+ + NADH + (5beta,7alpha,12alpha)-7,12-dihydroxy-3-oxocholan-24-oate in the cytosol. 3,7,12-trioxo-5beta-cholanate dehydrogenase (EC 1.1.1.52), encoded by k141_145609_2480_3892.
- NAD + Deoxycholate ⇌ H+ + NADH + (5beta,12alpha)-12-hydroxy-3-oxocholan-24-oate in the cytosol. 3alpha-hydroxycholanate dehydrogenase (NAD+) utilizing DCA (EC 1.1.1.52), encoded by k141_145609_2480_3892.
- NAD [cytosol] + Cholate [extracellular space] ⇌ H+ [cytosol] + NADH [cytosol] + (5beta,7alpha,12alpha)-7,12-dihydroxy-3-oxocholan-24-oate [extracellular space]. 3-alpha hydroxysteroid dehydrogenase, NAD+ dependent (EC 1.1.1.52), encoded by k141_145609_2480_3892.

Subsystem: bile acid 7beta-dehydroxylation